A KEGG organism pathway
Organism: Strix uralensis (Ural owl) (Eukaryotes > Animals > Birds > Strigiformes)
Genes are placed on KEGG's reference pathway by orthology. The organism may not use every step.
Only part of this genome's gene assignments is listed here.

Reaction sequence 1 (genes listed for only part of it)
Step 1: Propanoyl-CoA <=> Propenoyl-CoA. Electron-transferring flavoprotein + Propanoyl-CoA <=> Reduced electron-transferring flavoprotein + Propenoyl-CoA (R04432, EC 1.3.8.1). Catalysed by butyryl-CoA dehydrogenase: ACADS (141951032). Alternatively: Propanoyl-CoA + Oxygen <=> Propenoyl-CoA + Hydrogen peroxide (R12356, EC 1.3.3.6). Catalysed by acyl-CoA oxidase: ACOX3 (141942448), ACOX1 (141952261).
Step 2: Propenoyl-CoA <=> 3-Hydroxypropionyl-CoA. 3-Hydroxypropionyl-CoA <=> Propenoyl-CoA + H2O (R03045, EC 4.2.1.17). Catalysed by enoyl-CoA hydratase: ECHS1 (141945696); enoyl-CoA hydratase / 3-hydroxyacyl-CoA dehydrogenase / 3,2-trans-enoyl-CoA isomerase: EHHADH (141947139); enoyl-CoA hydratase / long-chain 3-hydroxyacyl-CoA dehydrogenase: HADHA (141940402).
Step 3: 3-Hydroxypropionyl-CoA => 3-Hydroxypropanoate. 3-Hydroxypropanoate + CoA <=> 3-Hydroxypropionyl-CoA + H2O (R03158, EC 3.1.2.4). Catalysed by 3-hydroxyisobutyryl-CoA hydrolase: HIBCH (141945120).
Step 4: 3-Hydroxypropanoate <=> 3-Oxopropanoate. Reaction R01608.
Step 5: 3-Oxopropanoate => Acetyl-CoA. 3-Oxopropanoate + CoA + NAD+ <=> Acetyl-CoA + CO2 + NADH + H+ (R00705, EC 1.2.1.18, 1.2.1.27). Catalysed by malonate-semialdehyde dehydrogenase (acetylating) / methylmalonate-semialdehyde dehydrogenase: ALDH6A1 (141943306). Alternatively: 3-Oxopropanoate + CoA + NADP+ <=> Acetyl-CoA + CO2 + NADPH + H+ (R00706, EC 1.2.1.18). Catalysed by malonate-semialdehyde dehydrogenase (acetylating) / methylmalonate-semialdehyde dehydrogenase: ALDH6A1.

Reaction sequence 2 (genes listed for only part of it)
Step 1: Propanoyl-CoA => (S)-Methylmalonyl-CoA. ATP + Propanoyl-CoA + HCO3- <=> ADP + Orthophosphate + (S)-Methylmalonyl-CoA (R01859, EC 6.4.1.3). Catalysed by propionyl-CoA carboxylase alpha subunit: PCCA (141939494); propionyl-CoA carboxylase beta subunit: PCCB (141947131).
Step 2: (S)-Methylmalonyl-CoA <=> (R)-Methylmalonyl-CoA. Reaction R02765.
Step 3: (R)-Methylmalonyl-CoA <=> Succinyl-CoA (R00833, EC 5.4.99.2). Catalysed by methylmalonyl-CoA mutase: MMUT (141940474).

Further reactions
- Propanoyl-CoA <=> Propionyladenylate. Propionyladenylate + CoA <=> AMP + Propanoyl-CoA (R00926, EC 6.2.1.1, 6.2.1.17). Catalysed by acetyl-CoA synthetase: ACSS1 (141941440), 141943313, ACSS2 (141951905); propionyl-CoA synthetase: ACSS3 (141943735).
- Propionyladenylate <=> Propanoate. ATP + Propanoate <=> Diphosphate + Propionyladenylate (R01354, EC 6.2.1.1, 6.2.1.17). Catalysed by acetyl-CoA synthetase: ACSS1, 141943313, ACSS2; propionyl-CoA synthetase: ACSS3.
- Thiamin diphosphate + 2-Oxobutanoate => 2-(alpha-Hydroxypropyl)thiamine diphosphate. 2-Oxobutanoate + Thiamin diphosphate <=> 2-(alpha-Hydroxypropyl)thiamine diphosphate + CO2 (R10996, EC 1.2.4.4). Catalysed by 2-oxoisovalerate dehydrogenase E1 component subunit beta: BCKDHB (141940666).
- 2-(alpha-Hydroxypropyl)thiamine diphosphate + Enzyme N6-(lipoyl)lysine <=> Enzyme N6-(S-propyldihydrolipoyl)lysine + Thiamin diphosphate (R10997, EC 1.2.4.4). Catalysed by 2-oxoisovalerate dehydrogenase E1 component subunit beta: BCKDHB.
- Enzyme N6-(S-propyldihydrolipoyl)lysine => Enzyme N6-(dihydrolipoyl)lysine + Propanoyl-CoA. Propanoyl-CoA + Enzyme N6-(dihydrolipoyl)lysine <=> CoA + Enzyme N6-(S-propyldihydrolipoyl)lysine (R10998, EC 2.3.1.168). Catalysed by 2-oxoisovalerate dehydrogenase E2 component (dihydrolipoyl transacylase): DBT (141946578).
- Enzyme N6-(dihydrolipoyl)lysine => Enzyme N6-(lipoyl)lysine. Enzyme N6-(dihydrolipoyl)lysine + NAD+ <=> Enzyme N6-(lipoyl)lysine + NADH + H+ (R07618, EC 1.8.1.4). Catalysed by dihydrolipoyl dehydrogenase: DLD (141944044).
- beta-Alanine <=> 3-Oxopropanoate. beta-Alanine + 2-Oxoglutarate <=> 3-Oxopropanoate + L-Glutamate (R00908, EC 2.6.1.19). Catalysed by 4-aminobutyrate aminotransferase / (S)-3-amino-2-methylpropionate transaminase: ABAT (141950931).
- Acetyl-CoA => Malonyl-CoA. ATP + Acetyl-CoA + HCO3- <=> ADP + Orthophosphate + Malonyl-CoA (R00742, EC 6.4.1.2). Catalysed by acetyl-CoA carboxylase / biotin carboxylase 2: ACACB (141951136); acetyl-CoA carboxylase / biotin carboxylase 1: ACACA (141952709).
- Malonyl-CoA => Acetyl-CoA. Malonyl-CoA <=> Acetyl-CoA + CO2 (R00233, EC 4.1.1.9). Catalysed by malonyl-CoA decarboxylase: MLYCD (141948732).
- (S)-Methylmalonyl-CoA => Propanoyl-CoA. (S)-Methylmalonyl-CoA <=> Propanoyl-CoA + CO2 (R00923, EC 4.1.1.-). Catalysed by ethylmalonyl-CoA/methylmalonyl-CoA decarboxylase: ECHDC1 (141940846).
- (S)-Methylmalonate semialdehyde => Propanoyl-CoA. (S)-Methylmalonate semialdehyde + CoA + NAD+ <=> Propanoyl-CoA + CO2 + NADH + H+ (R00935, EC 1.2.1.27). Catalysed by malonate-semialdehyde dehydrogenase (acetylating) / methylmalonate-semialdehyde dehydrogenase: ALDH6A1.
- Succinate <=> Succinyl-CoA. GTP + Succinate + CoA <=> GDP + Orthophosphate + Succinyl-CoA (R00432, EC 6.2.1.4). Catalysed by succinyl-CoA synthetase alpha subunit: SUCLG1 (141942393); succinyl-CoA synthetase beta subunit: SUCLA2 (141939602), SUCLG2 (141947712).
- 2-Hydroxybutanoic acid <=> 2-Oxobutanoate. 2-Hydroxybutanoic acid + NAD+ <=> 2-Oxobutanoate + NADH + H+ (R01000, EC 1.1.1.27). Catalysed by L-lactate dehydrogenase: LDHB (141944593), 141950162.

This pathway is Propanoate metabolism - Strix uralensis (Ural owl).
KEGG pathway sura00640
Class: Metabolism > Carbohydrate metabolism
